chorismate biosynthesis I

Organism: Capsicum annuum
Source: CannuumCyc enzyme list, placed on PMN pathways by enzyme name (computationally predicted pathway/genome database)

Steps:
[3-dehydroquinate biosynthesis I]
1. phosphoenolpyruvate + D-erythrose 4-phosphate + H2O => 3-deoxy-D-arabino-heptulosonate 7-phosphate + phosphate (EC 2.5.1.54; DAHPSYN-RXN)
   enzyme: 3-deoxy-7-phosphoheptulonate synthase, encoded by CA12g03600, CA12g03610, CA12g03620, CA08g15910, CA00g36540
2. 3-deoxy-D-arabino-heptulosonate 7-phosphate => 3-dehydroquinate + phosphate (EC 4.2.3.4; 3-DEHYDROQUINATE-SYNTHASE-RXN)
   enzyme: 3-dehydroquinate synthase, encoded by CA02g21310
[chorismate biosynthesis from 3-dehydroquinate]
3. 3-dehydroquinate => H2O + 3-dehydroshikimate (EC 4.2.1.10; 3-DEHYDROQUINATE-DEHYDRATASE-RXN)
   enzyme: 3-dehydroquinate dehydratase, encoded by CA10g09420, CA01g25540
4. H+ + 3-dehydroshikimate + NADPH => shikimate + NADP+ (EC 1.1.1.25; SHIKIMATE-5-DEHYDROGENASE-RXN)
   enzyme: shikimate dehydrogenase, encoded by CA10g09420, CA06g27570, CA01g25540
5. shikimate + ATP => H+ + shikimate 3-phosphate + ADP (EC 2.7.1.71; SHIKIMATE-KINASE-RXN)
   enzyme: shikimate kinase, encoded by CA12g14270
6. shikimate 3-phosphate + phosphoenolpyruvate => 5-enolpyruvoyl-shikimate 3-phosphate + phosphate (EC 2.5.1.19; 2.5.1.19-RXN)
   enzyme: 3-phosphoshikimate 1-carboxyvinyltransferase, encoded by CA12g04340, CA01g10940
7. 5-enolpyruvoyl-shikimate 3-phosphate => phosphate + chorismate (EC 4.2.3.5; CHORISMATE-SYNTHASE-RXN)
   enzyme: chorismate synthase, encoded by CA05g03960, CA05g03970

Genes (14): CA12g03600, CA12g03610, CA12g03620, CA08g15910, CA00g36540, CA02g21310, CA10g09420, CA01g25540, CA06g27570, CA12g14270, CA12g04340, CA01g10940, CA05g03960, CA05g03970

Identifier: ARO-PWY
Synonyms: aromatic amino acid biosynthesis; shikimate pathway
Pathway class: Chorismate Biosynthesis
Sub-pathways: chorismate biosynthesis from 3-dehydroquinate; 3-dehydroquinate biosynthesis I
Linked pathways: D-erythrose 4-phosphate -> pentose phosphate pathway (non-oxidative branch)
Evidence in the reference record: computational

Summary (from the reference record of this pathway):
Chorismate is an important intermediate that leads to the biosyntrhesis of several essential metabolites, including the aromatic amino acids L-phenylalanine, L-tyrosine and L-tryptophan, vitamins E and K, ubiquinone and certain siderophores [PMID 4200844, 2279393]. In this pathway, which is often referred to as the shikimate pathway, chorismate is synthesized from the central metabolite D-erythrose 4-phosphate. The pathway is found in prokaryotes (mostly bacteria) and several eukaryotes, including ascomycete fungi, apicomplexans, plants and algae [PMID 16963634]. The presence of the pathway in many parasites and pathogens, but not in metazoa, makes it a prime drug target [PMID 17348836]. The broad-spectrum systemic herbicide glyphosate, which is used to kill weeds (known best under the tradename Roundup) is an inhibitor of the enzyme 5-enolpyruvylshikimate-3-phosphate synthase (EC 2.5.1.19), which catalyzes a reaction in the pathway (the condensation of shikimate 3-phosphate and phosphoenolpyruvate to form 5-enolpyruvoyl-shikimate 3-phosphate). The organization and structure of the shikimate pathway enzymes varies between taxonomic groups [PMID 2824247], with a differential distribution of fused genes. In most prokaryotes the seven shikimate pathway enzymes are encoded as separate polypeptides. The plant enzymes (which are nucleus encoded, but assumed to function within the plastid) are also encoded as separate polypeptides, with the exception of AroD and AroE that have fused to a single bifunctional polypeptide. In contrast, all fungi, as well as the apicomplexan Toxoplasma gondii, possess a pentafunctional supergene which includes conserved domains homologous to the genes (in fusion order) AroB, AroA, AroL/K, AroD, and AroE [PMID 2825635, 14711585]. In Escherichia coli, the first reaction in the pathway is catalyzed by three separate enzymes, each of which is subject to feedback inhibition by one of the three amino acids that are synthesized from chorismate - L-phenylalanine, L-tyrosine and L-tryptophan. The enzyme subject to regulation by tryptophan (encoded by aroH) cannot be inhibited more than 60 percent, ensuring that sufficient enzymatic activity is present to permit synthesis of the other four metabolites synthesized from chorismate even in the presence of all three amino acids.
